Pathway: Chloroalkane and chloroalkene degradation - Pseudomonas nunensis
KEGG pathway pnb00625
Organism: Pseudomonas nunensis (Prokaryotes > Bacteria > other Gammaproteobacteria > Pseudomonas)
Projected from a reference pathway through KEGG orthologs, so not all of it need apply to this organism.
Only part of this genome's gene assignments is listed here.
Class: Metabolism > Xenobiotics biodegradation and metabolism

[Reactions]
  Formaldehyde => Formate. Formaldehyde + NAD+ + H2O <=> Formate + NADH + H+ (R00604, EC 1.2.1.46). Catalysed by glutathione-independent formaldehyde dehydrogenase: fdhA (NK667_30070).
  2-Chloroethanol => Chloroacetaldehyde. 2-Chloroethanol + 2 Ferricytochrome c <=> Chloroacetaldehyde + 2 Ferrocytochrome c + 2 H+ (R05285, EC 1.1.2.8). Catalysed by alcohol dehydrogenase (cytochrome c): NK667_14220.
  Chloroacetaldehyde => Chloroacetic acid. Chloroacetaldehyde + NAD+ + H2O <=> Chloroacetic acid + NADH + H+ (R05286, EC 1.2.1.3). Catalysed by aldehyde dehydrogenase (NAD+): NK667_09900, NK667_11075.
  Chloroacetic acid => Glycolate. Chloroacetic acid + H2O <=> Glycolate + Hydrochloric acid (R05287, EC 3.8.1.2). Catalysed by 2-haloacid dehalogenase: NK667_09905, NK667_16965.
  trans-3-Chloro-2-propene-1-ol => trans-3-Chloroallyl aldehyde. trans-3-Chloro-2-propene-1-ol + NAD+ <=> trans-3-Chloroallyl aldehyde + NADH + H+ (R05233, EC 1.1.1.1). Catalysed by alcohol dehydrogenase, propanol-preferring: adhP (NK667_10875); alcohol dehydrogenase: yiaY (NK667_20570).
  trans-3-Chloroallyl aldehyde => trans-3-Chloroacrylic acid. trans-3-Chloroallyl aldehyde + H2O <=> trans-3-Chloroacrylic acid + 2 H+ (R05237, EC 1.2.1.3). Catalysed by aldehyde dehydrogenase (NAD+): NK667_09900, NK667_11075.
  cis-3-Chloro-2-propene-1-ol => cis-3-Chloroallyl aldehyde. cis-3-Chloro-2-propene-1-ol + NAD+ <=> cis-3-Chloroallyl aldehyde + NADH + H+ (R05234, EC 1.1.1.1). Catalysed by alcohol dehydrogenase, propanol-preferring: adhP; alcohol dehydrogenase: yiaY.
  cis-3-Chloroallyl aldehyde => cis-3-Chloroacrylic acid. cis-3-Chloroallyl aldehyde + H2O <=> cis-3-Chloroacrylic acid + 2 H+ (R05238, EC 1.2.1.3). Catalysed by aldehyde dehydrogenase (NAD+): NK667_09900, NK667_11075.
